Organism: Asarcornis scutulata. Proteins placed by automatic annotation (unreviewed entries).

Sub-pathway: FMN from riboflavin (ATP route)
Step 1 of 1: riboflavin kinase (EC 2.7.1.26). Genes: Rfk_0 (ASASCU_R06133, A0A7K7LMN8), Rfk_1 (ASASCU_R09125, A0A7K7LN05)
  riboflavin + ATP = FMN + ADP + H(+) [RHEA:14357]

Pathway: FMN biosynthesis (cofactor biosynthesis) in Asarcornis scutulata.
